A KEGG organism pathway
Organism: Aristaeella hokkaidonensis (Prokaryotes > Bacteria > Clostridia > Aristaeella)
The steps and any description are KEGG's general ones. This genome's genes are matched to them by orthology.

Reaction sequence 1:
1) L-Glutamine => Carbamoyl phosphate. 2 ATP + L-Glutamine + HCO3- + H2O <=> 2 ADP + Orthophosphate + L-Glutamate + Carbamoyl phosphate (R00575, EC 6.3.5.5). Catalysed by carbamoyl-phosphate synthase large subunit: carB (JYE49_00755), carB (JYE49_07055), carB (JYE49_12200); carbamoyl-phosphate synthase small subunit: carA (JYE49_00760), JYE49_07050.
2) Carbamoyl phosphate => N-Carbamoyl-L-aspartate. Carbamoyl phosphate + L-Aspartate <=> Orthophosphate + N-Carbamoyl-L-aspartate (R01397, EC 2.1.3.2). Catalysed by aspartate carbamoyltransferase catalytic subunit: pyrB (JYE49_12175); aspartate carbamoyltransferase regulatory subunit: JYE49_12170.
3) N-Carbamoyl-L-aspartate <=> (S)-Dihydroorotate. (S)-Dihydroorotate + H2O <=> N-Carbamoyl-L-aspartate (R01993, EC 3.5.2.3). Catalysed by dihydroorotase: JYE49_12205.
4) (S)-Dihydroorotate <=> Orotate. (S)-Dihydroorotate + NAD+ <=> Orotate + H+ + NADH (R01869, EC 1.3.1.14). Catalysed by dihydroorotate dehydrogenase electron transfer subunit: JYE49_12195; dihydroorotate dehydrogenase (NAD+) catalytic subunit: JYE49_12190.
5) Orotate + 5-Phospho-alpha-D-ribose 1-diphosphate <=> Orotidine 5'-phosphate. Orotidine 5'-phosphate + Diphosphate <=> Orotate + 5-Phospho-alpha-D-ribose 1-diphosphate (R01870, EC 2.4.2.10). Catalysed by orotate phosphoribosyltransferase: JYE49_00450, pyrE (JYE49_11510), JYE49_12180.
6) Orotidine 5'-phosphate => UMP. Orotidine 5'-phosphate <=> UMP + CO2 (R00965, EC 4.1.1.23). Catalysed by orotidine-5'-phosphate decarboxylase: pyrF (JYE49_12185).

Reaction sequence 2 (genes listed for only part of it):
1) UMP <=> UDP. ATP + UMP <=> ADP + UDP (R00158, EC 2.7.4.22). Catalysed by uridylate kinase: JYE49_00515.
2) UDP <=> UTP. Reaction R00156. No gene is listed for this step.
3) UTP => CTP. ATP + UTP + Ammonia <=> ADP + Orthophosphate + CTP (R00571, EC 6.3.4.2). Catalysed by CTP synthase: JYE49_00075. Alternatively: ATP + UTP + L-Glutamine + H2O <=> ADP + Orthophosphate + CTP + L-Glutamate (R00573, EC 6.3.4.2). Catalysed by CTP synthase: JYE49_00075.
4) CTP <=> CDP. Reaction R00570. No gene is listed for this step.

Further reactions:
* Uracil <=> 5,6-Dihydrouracil. 5,6-Dihydrouracil + NAD+ <=> Uracil + NADH + H+ (R00977, EC 1.3.1.1). Catalysed by dihydropyrimidine dehydrogenase (NAD+) subunit PreA: preA (JYE49_14895).
* Thymine <=> (R)-5,6-Dihydrothymine. (R)-5,6-Dihydrothymine + NAD+ <=> Thymine + NADH + H+ (R11026, EC 1.3.1.1). Catalysed by dihydropyrimidine dehydrogenase (NAD+) subunit PreA: preA.
* dUTP => dUMP. dUTP + H2O <=> dUMP + Diphosphate (R02100, EC 3.6.1.23). Catalysed by dUTP diphosphatase: JYE49_10375.
* dUMP => dTMP. 5,10-Methylenetetrahydrofolate + dUMP + NADPH + H+ <=> Tetrahydrofolate + dTMP + NADP+ (R06613, EC 2.1.1.148). Catalysed by thymidylate synthase (FAD): JYE49_04520.
* Uracil => UMP. UMP + Diphosphate <=> Uracil + 5-Phospho-alpha-D-ribose 1-diphosphate (R00966, EC 2.4.2.9). Catalysed by uracil phosphoribosyltransferase: upp (JYE49_04390); pyrimidine operon attenuation protein / uracil phosphoribosyltransferase: pyrR (JYE49_05050).
* UMP => Uridine. UMP + H2O <=> Uridine + Orthophosphate (R00963, EC 3.1.3.5). Catalysed by 5'/3'-nucleotidase: surE (JYE49_03610); 5'-nucleotidase / UDP-sugar diphosphatase: JYE49_14385.
* Uridine => UMP. ATP + Uridine <=> ADP + UMP (R00964, EC 2.7.1.48). Catalysed by uridine kinase: JYE49_01320, udk (JYE49_05600).
* Uracil <=> Pseudouridine 5'-phosphate. Uracil + D-Ribose 5-phosphate <=> Pseudouridine 5'-phosphate + H2O (R01055, EC 4.2.1.70). Catalysed by pseudouridylate synthase: JYE49_01295.
* Uridine => UMP. UTP + Uridine <=> UDP + UMP (R00967). Catalysed by uridine kinase: JYE49_01320, udk.
* Uridine => UMP. GTP + Uridine <=> GDP + UMP (R00968, EC 2.7.1.48). Catalysed by uridine kinase: JYE49_01320, udk.
* Uridine => UMP. ITP + Uridine <=> IDP + UMP (R00970). Catalysed by uridine kinase: JYE49_01320, udk.
* Uridine <=> Uracil. Uridine + Orthophosphate <=> Uracil + alpha-D-Ribose 1-phosphate (R01876, EC 2.4.2.2). Catalysed by pyrimidine-nucleoside phosphorylase: JYE49_11930.
* Uridine => UMP. dGTP + Uridine <=> dGDP + UMP (R01880). Catalysed by uridine kinase: JYE49_01320, udk.
* Uridine => UMP. dTTP + Uridine <=> dTDP + UMP (R02097). Catalysed by uridine kinase: JYE49_01320, udk.
* Uridine => UMP. dCTP + Uridine <=> dCDP + UMP (R02327). Catalysed by uridine kinase: JYE49_01320, udk.
* Uridine => UMP. dUTP + Uridine <=> dUDP + UMP (R02332). Catalysed by uridine kinase: JYE49_01320, udk.
* dUMP => Deoxyuridine. dUMP + H2O <=> Deoxyuridine + Orthophosphate (R02102, EC 3.1.3.5, 3.1.3.89). Catalysed by 5'/3'-nucleotidase: surE; 5'-deoxynucleotidase: yfbR (JYE49_01640); 5'-nucleotidase / UDP-sugar diphosphatase: JYE49_14385.
* Deoxyuridine => dUMP. ATP + Deoxyuridine <=> ADP + dUMP (R02099, EC 2.7.1.21). Catalysed by thymidine kinase: JYE49_13185.
* Deoxyuridine <=> Uracil. Deoxyuridine + Orthophosphate <=> Uracil + 2-Deoxy-D-ribose 1-phosphate (R02484, EC 2.4.2.2). Catalysed by pyrimidine-nucleoside phosphorylase: JYE49_11930.
* dTMP => Thymidine. dTMP + H2O <=> Thymidine + Orthophosphate (R01569, EC 3.1.3.5, 3.1.3.89). Catalysed by 5'/3'-nucleotidase: surE; 5'-deoxynucleotidase: yfbR; 5'-nucleotidase / UDP-sugar diphosphatase: JYE49_14385.
* Thymidine => dTMP. ATP + Thymidine <=> ADP + dTMP (R01567, EC 2.7.1.21). Catalysed by thymidine kinase: JYE49_13185.
* Thymidine <=> Thymine + 2-Deoxy-D-ribose 1-phosphate. Thymidine + Orthophosphate <=> Thymine + 2-Deoxy-D-ribose 1-phosphate (R01570, EC 2.4.2.2). Catalysed by pyrimidine-nucleoside phosphorylase: JYE49_11930.
* dTTP => dTMP. dTTP + H2O <=> dTMP + Diphosphate (R11323, EC 3.6.1.-). Catalysed by nucleoside triphosphate pyrophosphatase: maf (JYE49_04930).
* UTP => UMP. UTP + H2O <=> UMP + Diphosphate (R00662, EC 3.6.1.-). Catalysed by nucleoside triphosphate pyrophosphatase: maf.
* UTP => dUTP. UTP + Formate <=> dUTP + CO2 + H2O (R11635, EC 1.1.98.6). Catalysed by ribonucleoside-triphosphate reductase (formate): JYE49_13640.
* CTP => CMP. CTP + H2O <=> CMP + Diphosphate (R00515, EC 3.6.1.-). Catalysed by nucleoside triphosphate pyrophosphatase: maf.
* Cytosine <=> Cytidine. Cytidine + Orthophosphate <=> Cytosine + alpha-D-Ribose 1-phosphate (R02296, EC 2.4.2.2). Catalysed by pyrimidine-nucleoside phosphorylase: JYE49_11930.
* Cytidine => CMP. ATP + Cytidine <=> ADP + CMP (R00513, EC 2.7.1.48). Catalysed by uridine kinase: JYE49_01320, udk.
* CMP => Cytidine. CMP + H2O <=> Cytidine + Orthophosphate (R00511, EC 3.1.3.5). Catalysed by 5'/3'-nucleotidase: surE; 5'-nucleotidase / UDP-sugar diphosphatase: JYE49_14385.
* Cytidine => CMP. UTP + Cytidine <=> UDP + CMP (R00516). Catalysed by uridine kinase: JYE49_01320, udk.
* CMP <=> CDP. ATP + CMP <=> ADP + CDP (R00512, EC 2.7.4.25). Catalysed by CMP/dCMP kinase: JYE49_01650.
* dCMP => dUMP. dCMP + H2O <=> dUMP + Ammonia (R01663, EC 3.5.4.12). Catalysed by dCMP deaminase: JYE49_07355.
* dCMP => Deoxycytidine. dCMP + H2O <=> Deoxycytidine + Orthophosphate (R01664, EC 3.1.3.5, 3.1.3.89). Catalysed by 5'/3'-nucleotidase: surE; 5'-deoxynucleotidase: yfbR; 5'-nucleotidase / UDP-sugar diphosphatase: JYE49_14385.
* dCMP <=> dCDP. ATP + dCMP <=> ADP + dCDP (R01665, EC 2.7.4.25). Catalysed by CMP/dCMP kinase: JYE49_01650.
* Cytidine => CMP. GTP + Cytidine <=> GDP + CMP (R00517, EC 2.7.1.48). Catalysed by uridine kinase: JYE49_01320, udk.
* Cytidine => CMP. dATP + Cytidine <=> dADP + CMP (R01548). Catalysed by uridine kinase: JYE49_01320, udk.
* Cytidine => CMP. dGTP + Cytidine <=> dGDP + CMP (R02091). Catalysed by uridine kinase: JYE49_01320, udk.
* Cytidine => CMP. dCTP + Cytidine <=> dCDP + CMP (R02371). Catalysed by uridine kinase: JYE49_01320, udk.
* Cytidine => CMP. dUTP + Cytidine <=> dUDP + CMP (R02372). Catalysed by uridine kinase: JYE49_01320, udk.
* CTP => dCTP. CTP + Formate <=> dCTP + CO2 + H2O (R11636, EC 1.1.98.6). Catalysed by ribonucleoside-triphosphate reductase (formate): JYE49_13640.
* Pseudouridine => Pseudouridine 5'-phosphate. ATP + Pseudouridine <=> ADP + Pseudouridine 5'-phosphate (R03315, EC 2.7.1.83). Catalysed by pseudouridine kinase: JYE49_01290.
* 2',3'-Cyclic UMP => 3'-UMP. 2',3'-Cyclic UMP + H2O <=> 3'-UMP (R03538, EC 3.1.4.16). Catalysed by 2',3'-cyclic-nucleotide 2'-phosphodiesterase / 3'-nucleotidase: JYE49_03085, JYE49_03615.
* 3'-UMP => Uridine. 3'-UMP + H2O <=> Uridine + Orthophosphate (R01877, EC 3.1.3.6). Catalysed by 2',3'-cyclic-nucleotide 2'-phosphodiesterase / 3'-nucleotidase: JYE49_03085, JYE49_03615; 5'/3'-nucleotidase: surE.
* 2',3'-Cyclic CMP => 3'-CMP. 2',3'-Cyclic CMP + H2O <=> 3'-CMP (R03929, EC 3.1.4.16). Catalysed by 2',3'-cyclic-nucleotide 2'-phosphodiesterase / 3'-nucleotidase: JYE49_03085, JYE49_03615.
* 3'-CMP => Cytidine. 3'-CMP + H2O <=> Cytidine + Orthophosphate (R02370, EC 3.1.3.6). Catalysed by 2',3'-cyclic-nucleotide 2'-phosphodiesterase / 3'-nucleotidase: JYE49_03085, JYE49_03615; 5'/3'-nucleotidase: surE.

Compounds on the reference map, across all species:
UDP; DNA; RNA; CMP; CTP; L-Glutamine; UTP; Urea; beta-Alanine; UMP; Uracil; CDP; 5-Phospho-alpha-D-ribose 1-diphosphate; Carbamoyl phosphate; Thymine; Thymidine; 3-Oxopropanoate; dCMP; Orotate; Uridine; (S)-Dihydroorotate; dTDP; dTMP; dUMP; Cytosine; Malonate; 5,6-Dihydrouracil; N-Carbamoyl-L-aspartate; dCTP; dTTP; dUTP; Cytidine; Deoxyuridine; 2-Deoxy-D-ribose 1-phosphate; dCDP; Barbiturate; Deoxycytidine; 3',5'-Cyclic CMP; 3-Hydroxypropanoate; Orotidine 5'-phosphate; Pseudouridine 5'-phosphate; (R)-3-Amino-2-methylpropanoate; dUDP; 3'-UMP; Carbamate; Pseudouridine; Methylmalonate; 2',3'-Cyclic CMP; 2',3'-Cyclic UMP; 5-Methylcytosine; 3-Ureidopropionate; 5-Hydroxymethyldeoxycytidylate; 5-Methylbarbiturate; 3'-CMP; P1,P4-Bis(5'-uridyl) tetraphosphate; 2'-Deoxy-5-hydroxymethylcytidine-5'-diphosphate; 2'-Deoxy-5-hydroxymethylcytidine-5'-triphosphate; 3-Oxo-3-ureidopropanoate; (Z)-3-Ureidoacrylate peracid; (Z)-3-Peroxyaminoacrylate; Aminoacrylate; Ureidoacrylate; 3-Oxo-3-ureidoisobutyrate; (R)-5,6-Dihydrothymine; (R)-3-Ureidoisobutyrate; 3',5'-Cyclic UMP

This pathway is Pyrimidine metabolism - Aristaeella hokkaidonensis.
KEGG pathway ahc00240
Class: Metabolism > Nucleotide metabolism

Modules complete in this genome:
* De novo pyrimidine biosynthesis, glutamine (+ PRPP) => UMP (M00051)

Related pathways:
* Pentose phosphate pathway; Arginine biosynthesis; Alanine, aspartate and glutamate metabolism; Valine, leucine and isoleucine degradation
